# Lipid metabolism > phytosterol biosynthesis > plant sterol pathway > sterol delta8-delta7 isomerase

Organism: Zoysia japonica ssp. nagirizaki
Source: MapMan bin assignment (PLAZA 5.0)

Genes assigned to this bin (1):
- Zjn_sc00005.1.g08410.1.sm.mkhc

Identifier: 5.5.1.4
Parent bin: Lipid metabolism > phytosterol biosynthesis > plant sterol pathway
